# Rsa1.0_00609.1_g00006.1 targets

Organism: Raphanus sativus
Source: PlantRegMap
Method: promoter motif matches that lie in conserved elements or pass the FunTFBS conservation filter

Targets with a functional binding site (FunTFBS) (18):
Rsa1.0_00016.1_g00098.1, Rsa1.0_00055.1_g00073.1, Rsa1.0_00078.1_g00010.1, Rsa1.0_00160.1_g00004.1, Rsa1.0_00280.1_g00013.1, Rsa1.0_00287.1_g00009.1, Rsa1.0_00363.1_g00013.1, Rsa1.0_00419.1_g00022.1, Rsa1.0_00430.1_g00005.1, Rsa1.0_00476.1_g00049.1, Rsa1.0_00648.1_g00012.1, Rsa1.0_01110.1_g00011.1, Rsa1.0_01194.1_g00009.1, Rsa1.0_01301.1_g00009.1, Rsa1.0_01535.1_g00004.1, Rsa1.0_01947.1_g00001.1, Rsa1.0_04008.1_g00002.1, Rsa1.0_06488.1_g00003.1

Targets with a motif in a conserved element (54):
Rsa1.0_01097.1_g00007.1, Rsa1.0_01026.1_g00007.1, Rsa1.0_00201.1_g00001.1, Rsa1.0_00700.1_g00001.1, Rsa1.0_00473.1_g00020.1, Rsa1.0_05218.1_g00002.1, Rsa1.0_00339.1_g00034.1, Rsa1.0_01662.1_g00007.1, Rsa1.0_02865.1_g00002.1, Rsa1.0_01012.1_g00003.1, Rsa1.0_00204.1_g00019.1, Rsa1.0_01004.1_g00002.1, Rsa1.0_00201.1_g00041.1, Rsa1.0_00174.1_g00008.1, Rsa1.0_00201.1_g00014.1, Rsa1.0_05442.1_g00003.1, Rsa1.0_00071.1_g00008.1, Rsa1.0_00004.1_g00023.1, Rsa1.0_00020.1_g00033.1, Rsa1.0_01501.1_g00001.1, Rsa1.0_05097.1_g00005.1, Rsa1.0_00377.1_g00003.1, Rsa1.0_00556.1_g00034.1, Rsa1.0_04002.1_g00004.1, Rsa1.0_00915.1_g00021.1,
Rsa1.0_00385.1_g00014.1, Rsa1.0_03418.1_g00003.1, Rsa1.0_00001.1_g00061.1, Rsa1.0_01302.1_g00005.1, Rsa1.0_00113.1_g00023.1, Rsa1.0_01461.1_g00009.1, Rsa1.0_04387.1_g00003.1, Rsa1.0_01985.1_g00004.1, Rsa1.0_00387.1_g00044.1, Rsa1.0_04085.1_g00001.1, Rsa1.0_00549.1_g00007.1, Rsa1.0_00055.1_g00004.1, Rsa1.0_03828.1_g00004.1, Rsa1.0_00892.1_g00007.1, Rsa1.0_06642.1_g00002.1, Rsa1.0_00101.1_g00011.1, Rsa1.0_00222.1_g00006.1, Rsa1.0_00568.1_g00009.1, Rsa1.0_01733.1_g00005.1, Rsa1.0_01149.1_g00003.1, Rsa1.0_02937.1_g00001.1, Rsa1.0_00170.1_g00008.1, Rsa1.0_06469.1_g00001.1, Rsa1.0_00333.1_g00010.1, Rsa1.0_00949.1_g00003.1,
Rsa1.0_00221.1_g00004.1, Rsa1.0_04071.1_g00002.1, Rsa1.0_02910.1_g00001.1, Rsa1.0_05006.1_g00002.1
